# MAPK signaling pathway - Lynx rufus (bobcat)
KEGG pathway lruf04010
Organism: Lynx rufus (bobcat) (Eukaryotes > Animals > Mammals > Carnivora)
Derived from the reference map by orthology, which does not show that the pathway is active here.
Class: Environmental Information Processing > Signal transduction

The mitogen-activated protein kinase (MAPK) cascade is a highly conserved module that is involved in various cellular functions, including cell proliferation, differentiation and migration. Mammals express at least four distinctly regulated groups of MAPKs, extracellular signal-related kinases (ERK)-1/2, Jun amino-terminal kinases (JNK1/2/3), p38 proteins (p38alpha/beta/gamma/delta) and ERK5, that are activated by specific MAPKKs: MEK1/2 for ERK1/2, MKK3/6 for the p38, MKK4/7 (JNKK1/2) for the JNKs, and MEK5 for ERK5. Each MAPKK, however, can be activated by more than one MAPKKK, increasing the complexity and diversity of MAPK signalling. Presumably each MAPKKK confers responsiveness to distinct stimuli. For example, activation of ERK1/2 by growth factors depends on the MAPKKK c-Raf, but other MAPKKKs may activate ERK1/2 in response to pro-inflammatory stimuli.

[Interactions and regulation (reference wiring, genes placed by orthology)]
  Key: -> activation, -| inhibition, => induced expression, =| repressed expression, --- binding, -+- dissociation, ..> indirect effect, -/- lost interaction, ... state change.
  3',5'-Cyclic AMP -> RAPGEF2; PRKACB/PRKACA
  RAPGEF2 -> HRAS group (HRAS, KRAS, NRAS, RRAS, RRAS2, MRAS)
  HRAS group -> BRAF; RAF1; ARAF
  HRAS group is linked to MAP3K1 (relation type not given)
  ARAF -> MAP2K1; MAP2K2 (phosphorylation)
  MAP2K2 phosphorylates MAPK3/MAPK1
  MAPK3/MAPK1 --- LAMTOR3/124527050 [LAMTOR3]
  MAPK3/MAPK1 phosphorylates MAPT, STMN1, PLA2G4F group (PLA2G4F, PLA2G4D, PLA2G4E, PLA2G4B, PLA2G4A), MKNK1/MKNK2, RPS6KA6 group (RPS6KA6, RPS6KA3, RPS6KA1, RPS6KA2), ELK1, ELK4 and the complex of MYC + MAX
  LAMTOR3/124527050 [LAMTOR3] --- MAP2K1; MAP2K2
  MAP2K1 phosphorylates MAPK3/MAPK1
  RPS6KA6 group phosphorylates ATF4
  MKNK1/MKNK2 phosphorylates ATF4
  RAF1 phosphorylates MAP2K1 and MAP2K2
  BRAF phosphorylates MAP2K1 and MAP2K2
  MAP3K1 phosphorylates CHUK/IKBKB/IKBKG, MAP2K4, MAP2K1 and MAP2K2
  CHUK/IKBKB/IKBKG ..> NFKB1 group (NFKB1, NFKB2, RELA, RELB)
  MAP2K4 --- MAPK8IP3; CRK/CRKL; FLNA; ARRB1/ARRB2
  MAP2K4 phosphorylates MAPK8/MAPK9/MAPK10
  MAPK8IP3 --- MAP3K1
  MAPK8/MAPK9/MAPK10 --- MAPK8IP3; CRK/CRKL
  MAPK8/MAPK9/MAPK10 phosphorylates JUN/FOS, JUND, ELK1 and TP53
  MAPK8/MAPK9/MAPK10 -| NFATC1; NFATC3 (phosphorylation)
  PRKACB/PRKACA phosphorylates RAP1A/RAP1B
  RAP1A/RAP1B -> BRAF
  Diacylglycerol -> PRKCA/PRKCB/PRKCG; PRKACB/PRKACA
  PRKCA/PRKCB/PRKCG phosphorylates HRAS group and RAF1
  CACNA1A group (CACNA1A, CACNA1B, CACNA1C, CACNA1D, CACNA1E, CACNA1F, CACNA1G, CACNA1H, CACNA1I, CACNA1S, CACNA2D1, CACNA2D2, CACNA2D3, CACNA2D4, CACNB1, CACNB2, CACNB3, CACNB4, CACNG1, CACNG2, CACNG3, CACNG4, CACNG5, CACNG6, CACNG7, CACNG8) is linked to RASGRF1/RASGRF2 and RASGRP1 group (RASGRP1, RASGRP2, RASGRP3, RASGRP4) via Calcium cation
  RASGRP1 group -> HRAS group
  RASGRF1/RASGRF2 -> HRAS group
  EGF group (EGF, TGFA, EREG, AREG, FGF1, FGF2, FGF6, FGF4, FGF3, FGF8, FGF10, FGF7, FGF16, FGF18, FGF9, FGF5, FGF20, FGF17, FGF22, FGF19, FGF21, FGF23, NGF, BDNF, NTF3, NTF4, INS, IGF1, IGF2, PDGFA, PDGFB, PDGFD, PDGFC, CSF1, KITLG, FLT3LG, VEGFA, VEGFB, PGF, VEGFD, VEGFC, HGF, ANGPT1, ANGPT2, ANGPT4, EFNA5, EFNA3, EFNA4, EFNA1, GDNF, NRTN, ARTN, PSPN) -> EGFR group (EGFR, ERBB2, ERBB3, ERBB4, FGFR1, FGFR2, FGFR3, FGFR4, NGFR, NTRK1, NTRK2, INSR, IGF1R, PDGFRA, PDGFRB, CSF1R, KIT, FLT3, FLT1, FLT4, KDR, MET, TEK, EPHA2, RET)
  GNA12/GNG12/GNG14 -> RASA2
  RASA2 -| HRAS group
  SOS1/SOS2 --- GRB2
  SOS1/SOS2 -> HRAS group
  GRB2 --- EGFR group
  NF1 -| HRAS group
  RASA1 -| HRAS group
  PTPRR group (PTPRR, PTPN5, PTPN7, DUSP3) -| MAPK3/MAPK1 (dephosphorylation)
  DUSP1 group (DUSP1, DUSP16, DUSP2, DUSP5, DUSP4, DUSP7, DUSP8, DUSP6, DUSP9, DUSP10) -| MAPK3/MAPK1 (dephosphorylation)
  HSPA8 group (HSPA8, 124520272 [HSPA1_6_8], 124526648 [HSPA1_6_8], 124527622 [HSPA1_6_8], 124528066 [HSPA1_6_8], 124528067 [HSPA1_6_8], 124528068 [HSPA1_6_8]) -| MAPK8/MAPK9/MAPK10
  PPP3CB group (PPP3CB, PPP3CA, PPP3CC, PPP3R2, PPP3R1) dephosphorylates NFATC1 and NFATC3
  the complex of SRF + ELK4 + ELK1 => FOS
  SRF --- ELK1; ELK4
  RAC1 group (RAC1, CDC42, RAC2, RAC3, 124519312 [CDC42]) -> MAP3K1; PAK1/PAK2
  PAK1/PAK2 phosphorylates MAP3K2/MAP3K3
  MAP4K4 phosphorylates MAP3K1
  MAP4K3 phosphorylates MAP3K1
  MAP3K9/MAP3K10/MAP3K21 phosphorylates MAP2K7
  MAP2K7 --- MAPK8IP3
  MAP2K7 phosphorylates MAPK8/MAPK9/MAPK10
  MAP3K8 phosphorylates MAP3K14, CHUK/IKBKB/IKBKG, MAP2K1 and MAP2K2
  MAP3K14 ..> NFKB1 group
  MAP3K14 phosphorylates CHUK/IKBKB/IKBKG
  PPM1A -| MAP2K3; MAP2K6; MAP2K7; MAP2K4 (dephosphorylation)
  MAP2K6 phosphorylates MAPK12 group (MAPK12, MAPK11, MAPK14, MAPK13)
  MAPK12 group phosphorylates ATF2, ELK1, TP53, ELK4, DDIT3, MAX, MEF2C, MAPKAPK5, MAPKAPK2/MAPKAPK3, RPS6KA5/RPS6KA4 and CDC25B
  RPS6KA5/RPS6KA4 phosphorylates ATF4
  MAPKAPK2/MAPKAPK3 phosphorylates HSPB1 and ATF4
  MAPKAPK5 phosphorylates HSPB1
  MAP2K3 phosphorylates MAPK12 group
  MAPK8IP1/MAPK8IP2 --- MAPK8/MAPK9/MAPK10; MAP2K7; MAP3K11; MAP4K1
  MAP4K1 phosphorylates MAP3K11
  MAP3K11 --- MAPK8IP3
  MAP3K11 phosphorylates MAP2K7
  DUSP16 group (DUSP16, DUSP2, DUSP5, DUSP4, DUSP7, DUSP8, DUSP9, DUSP10) -| MAPK8/MAPK9/MAPK10; MAPK12 group (dephosphorylation)
  MECOM -| MAPK8/MAPK9/MAPK10
  TNF -> TNFRSF1A
  TNFRSF1A is linked to TRADD (relation type not given)
  TRADD -> TRAF2
  TRADD -> CASP3 (indirect effect)
  CASP3 -> STK4/STK3; PAK1/PAK2; MAP3K1
  TRAF2 -> MAP4K2; MAP3K5; MAP3K1; TAB1
  TAB1 -> MAP3K7
  MAP3K7 phosphorylates MAP3K14, CHUK/IKBKB/IKBKG, MAP2K3, MAP2K6 and NLK
  MAP3K5 phosphorylates MAP2K3 and MAP2K6
  IL1A/IL1B -> IL1R1/IL1RAP
  IL1R1/IL1RAP -> MYD88
  MYD88 -> IRAK1/IRAK4
  IRAK1/IRAK4 -> TRAF6 (indirect effect)
  TRAF6 --- TAB1
  FASLG -> FAS
  FAS -> DAXX
  DAXX -> MAP3K5
  TGFB1/TGFB2/TGFB3 -> TGFBR2/TGFBR1
  TGFBR2/TGFBR1 -> DAXX
  Lipopolysaccharide -> CD14
  CD14 ..> TAB1
  MAP3K12/MAP3K13 phosphorylates MAP2K7
  MAP3K20 phosphorylates MAP2K7
  MAP3K6 phosphorylates MAP2K3 and MAP2K6
  AKT3/AKT2/AKT1 -| MAP3K5; MAP2K4 (phosphorylation)
  PTPRR group -| MAPK8/MAPK9/MAPK10; MAPK12 group (dephosphorylation)
  GADD45A/GADD45B/GADD45G -> MAP3K4
  MAP3K4 -> MAP2K3; MAP2K6 (phosphorylation)
  TAB2 --- TRAF6
  TAB2 -> MAP3K7
  ECSIT --- TRAF6
  TAOK1/TAOK2/TAOK3 -> MAP2K3; MAP2K6 (phosphorylation)
  PPM1B -| MAP3K7 (dephosphorylation)
  PPP5C -| MAP3K5 (dephosphorylation)
  MAP2K5 phosphorylates MAPK7
  MAPK7 phosphorylates NR4A1

[Genes]
  RAC2 (124501030): Ras-related C3 botulinum toxin substrate 2 [K07860]
  TAB1 (124501060): TAK1-binding protein 1 [K04403]
  CACNB2 (124501064): voltage-dependent calcium channel beta-2 [K04863]
  FGF6 (124501069): fibroblast growth factor [K04358]
  TNFRSF1A (124501088): tumor necrosis factor receptor superfamily member 1A [K03158]
  TEK (124501143): angiopoietin-1 receptor [K05121; EC 2.7.10.1]
  FGF23 (124501214): fibroblast growth factor 23 [K22428]
  IRAK4 (124501320): interleukin-1 receptor-associated kinase 4 isoform X1 [K04733; EC 2.7.11.1]
  DDIT3 (124501398): DNA damage-inducible transcript 3 [K04452]
  CACNA1C (124501399): voltage-dependent calcium channel L type alpha-1C [K04850]
  MAP3K8 (124501424): mitogen-activated protein kinase kinase kinase 8 [K04415; EC 2.7.11.25]
  DUSP6 (124501537): dual specificity protein phosphatase 6 [K21946; EC 3.1.3.16, 3.1.3.48]
  MAPK12 (124501588): mitogen-activated protein kinase 12 [K04441; EC 2.7.11.24]
  CACNA1I (124501631): voltage-dependent calcium channel T type alpha-1I [K04856]
  ERBB3 (124501694): receptor tyrosine-protein kinase erbB-3 [K05084; EC 2.7.10.1]
  PTPRR (124501963): receptor-type tyrosine-protein phosphatase R [K04458; EC 3.1.3.48]
  CACNA2D4 (124502050): voltage-dependent calcium channel alpha-2/delta-4 [K04861]
  ATF4 (124502100): cyclic AMP-dependent transcription factor ATF-4 [K04374]
  CACNB3 (124502293): voltage-dependent calcium channel beta-3 [K04864]
  TGFBR1 (124502313): TGF-beta receptor type-1 isoform X1 [K04674; EC 2.7.11.30]
  MAPK11 (124502315): mitogen-activated protein kinase 11 isoform X1 [K04441; EC 2.7.11.24]
  NR4A1 (124502336): nuclear receptor subfamily 4 group A member 1 [K04465]
  PDGFB (124502365): platelet-derived growth factor subunit B [K17386]
  DUSP16 (124502402): dual specificity protein phosphatase [K04459; EC 3.1.3.16, 3.1.3.48]
  MAP3K12 (124502437): mitogen-activated protein kinase kinase kinase 12 [K04423; EC 2.7.11.25]
  CACNG2 (124502445): voltage-dependent calcium channel gamma-2 [K04867]
  IGF1 (124502456): insulin-like growth factor 1 [K05459]
  RAP1B (124502483): Ras-related protein Rap-1B [K07836]
  PPP3R2 (124502506): serine/threonine-protein phosphatase 2B regulatory subunit [K06268]
  NTF3 (124502578): neurotrophin 3 [K04356]
  MAPK8IP2 (124502656): mitogen-activated protein kinase 8 interacting protein 2 [K04435]
  KITLG (124502685): KIT ligand [K05461]
  KRAS (124502703): GTPase KRas [K07827]
  IL1R1 (124502907): interleukin 1 receptor type I [K04386]
  IL1A (124503031): interleukin 1 alpha [K04383]
  IL1B (124503033): interleukin 1 beta [K04519]
  CDC25B (124503343): M-phase inducer phosphatase 2 isoform X1 [K05866; EC 3.1.3.48]
  STK4 (124503353): serine/threonine-protein kinase 4 isoform X1 [K04411]
  DUSP2 (124503369): dual specificity protein phosphatase [K04459; EC 3.1.3.16, 3.1.3.48]
  RASGRP3 (124503577): ras guanyl-releasing protein 3 isoform X1 [K12362]
  MAP4K3 (124503647): mitogen-activated protein kinase kinase kinase kinase 3 isoform X1 [K04406; EC 2.7.11.1]
  TGFA (124503927): transforming growth factor, alpha [K08774]
  SOS1 (124504040): son of sevenless [K03099]
  PPP3R1 (124504103): serine/threonine-protein phosphatase 2B regulatory subunit [K06268]
  PPM1B (124504133): protein phosphatase 1B [K04461; EC 3.1.3.16]
  ANGPT4 (124504315): angiopoietin 4 [K05467]
  MAP4K4 (124504398): TRAF2 and NCK-interacting protein kinase isoform X1 [K04407; EC 2.7.11.1]
  PAK1 (124504646): serine/threonine-protein kinase PAK 1 [K04409; EC 2.7.11.1]
  FGF4 (124504714): fibroblast growth factor [K04358]
  BDNF (124504727): brain-derived neurotrophic factor [K04355]
  RASGRP2 (124504875): RAS guanyl-releasing protein 2 isoform X1 [K12361]
  PDGFD (124504901): platelet derived growth factor C/D [K05450]
  RRAS2 (124504915): Ras-related protein R-Ras2 [K07830]
  MAP3K11 (124504951): LOW QUALITY PROTEIN: mitogen-activated protein kinase kinase kinase 11-like [K04419; EC 2.7.11.25]
  RASGRF2 (124504952): Ras-specific guanine nucleotide-releasing factor 2 [K12326]
  RELA (124504954): transcription factor p65 [K04735]
  VEGFB (124505127): vascular endothelial growth factor B [K16858]
  HSPA8 (124505172): heat shock cognate 71 kDa protein [K03283]
  TRAF6 (124505383): TNF receptor-associated factor 6 [K03175; EC 2.3.2.27]
  RPS6KA4 (124505603): ribosomal protein S6 kinase alpha-4 isoform X1 [K16510; EC 2.7.11.1]
  ARRB1 (124505780): beta-arrestin [K04439]
  MAPK8IP1 (124506025): mitogen-activated protein kinase 8 interacting protein 1 [K04434]
  FGF19 (124506117): fibroblast growth factor 19 [K22603]
  FGF3 (124506118): fibroblast growth factor [K04358]
  RET (124506146): proto-oncogene tyrosine-protein kinase receptor Ret [K05126; EC 2.7.10.1]
  PTPN5 (124506316): tyrosine-protein phosphatase non-receptor type 5 [K18018; EC 3.1.3.48]
  MAP4K2 (124506388): mitogen-activated protein kinase kinase kinase kinase 2 isoform X1 [K04414; EC 2.7.11.1]
  EFNA5 (124506715): ephrin-A [K05462]
  FGF8 (124506722): fibroblast growth factor [K04358]
  FGFR2 (124506756): LOW QUALITY PROTEIN: fibroblast growth factor receptor 2-like [K05093; EC 2.7.10.1]
  PPP3CB (124506908): serine/threonine-protein phosphatase 2B catalytic subunit [K04348; EC 3.1.3.16]
  MAPK8 (124506951): mitogen-activated protein kinase 8 isoform X1 [K04440; EC 2.7.11.24]
  FLT1 (124507050): vascular endothelial growth factor receptor 1 [K05096; EC 2.7.10.1]
  CHUK (124507057): inhibitor of nuclear factor kappa-B kinase subunit alpha isoform X1 [K04467; EC 2.7.11.10]
  NFKB2 (124507090): nuclear factor of kappa light polypeptide gene enhancer in B-cells 2 [K04469]
  DUSP5 (124507135): dual specificity protein phosphatase [K04459; EC 3.1.3.16, 3.1.3.48]
  PDGFRB (124507266): platelet-derived growth factor receptor beta isoform X1 [K05089; EC 2.7.10.1]
  FGF10 (124507410): fibroblast growth factor [K04358]
  GDNF (124507575): glial cell derived neurotrophic factor [K05452]
  MYC (124507805): Myc proto-oncogene protein [K04377]
  PLA2G4F (124508080): cytosolic phospholipase A2 [K16342; EC 3.1.1.4]
  PLA2G4D (124508081): cytosolic phospholipase A2 [K16342; EC 3.1.1.4]
  PLA2G4E (124508082): cytosolic phospholipase A2 [K16342; EC 3.1.1.4]
  MAP2K5 (124508459): dual specificity mitogen-activated protein kinase kinase 5 isoform X1 [K04463; EC 2.7.12.2]
  MAP2K1 (124508471): dual specificity mitogen-activated protein kinase kinase 1 [K04368; EC 2.7.12.2]
  FGF7 (124508605): fibroblast growth factor [K04358]
  PLA2G4B (124508682): cytosolic phospholipase A2 [K16342; EC 3.1.1.4]
  RASGRP1 (124508723): RAS guanyl-releasing protein 1 isoform X1 [K04350]
  RPS6KA6 (124509118): ribosomal protein S6 kinase alpha-6 [K04373; EC 2.7.11.1]
  FGF16 (124509155): fibroblast growth factor [K04358]
  FLT4 (124509327): vascular endothelial growth factor receptor 3 [K05097; EC 2.7.10.1]
  VEGFD (124509365): vascular endothelial growth factor C/D [K05449]
  RPS6KA3 (124509405): ribosomal protein S6 kinase alpha-3 isoform X1 [K04373; EC 2.7.11.1]
  ARAF (124509491): serine/threonine-protein kinase A-Raf [K08845; EC 2.7.11.1]
  ELK1 (124509494): ETS domain-containing protein Elk-1 [K04375]
  CACNA1F (124509536): voltage-dependent calcium channel L type alpha-1F [K04853]
  DUSP10 (124509934): dual specificity protein phosphatase 10 [K20216; EC 3.1.3.16, 3.1.3.48]
  ELK4 (124509976): ETS domain-containing protein Elk-4 [K04376]
  PTPN7 (124510021): tyrosine-protein phosphatase non-receptor type 7 [K18019; EC 3.1.3.48]
  FGF18 (124510046): fibroblast growth factor [K04358]
  MAPKAPK2 (124510055): MAP kinase-activated protein kinase 2 isoform X1 [K04443; EC 2.7.11.1]
  PLA2G4A (124510174): cytosolic phospholipase A2 [K16342; EC 3.1.1.4]
  FASLG (124510216): tumor necrosis factor ligand superfamily member 6 [K04389]
  AKT3 (124510270): RAC-gamma serine/threonine-protein kinase isoform X1 [K04456; EC 2.7.11.1]
  TGFB2 (124510378): transforming growth factor beta-2 [K13376]
  CACNA1S (124510409): voltage-dependent calcium channel L type alpha-1S [K04857]
  CACNA1E (124510433): voltage-dependent calcium channel R type alpha-1E [K04852]
  RRAS (124510904): Ras-related protein R-Ras [K07829]
  FLT3LG (124510912): fms-related tyrosine kinase 3 ligand [K05454]
  FGF9 (124510963): fibroblast growth factor [K04358]
  PPP5C (124510997): serine/threonine-protein phosphatase 5 [K04460; EC 3.1.3.16]
  RELB (124511035): transcription factor RelB [K09253]
  TGFB1 (124511094): transforming growth factor beta-1 [K13375]
  NTF4 (124511101): neurotrophin 4 [K12457]
  AKT2 (124511119): RAC-beta serine/threonine-protein kinase [K04456; EC 2.7.11.1]
  MAP3K10 (124511121): mitogen-activated protein kinase kinase kinase 10 [K04418; EC 2.7.11.25]
  MAP4K1 (124511161): mitogen-activated protein kinase kinase kinase kinase 1 [K04408; EC 2.7.11.1]
  RASGRP4 (124511162): RAS guanyl-releasing protein 4 isoform X1 [K12363]
  FLT3 (124511181): receptor-type tyrosine-protein kinase FLT3 [K05092; EC 2.7.10.1]
  TRADD (124511385): tumor necrosis factor receptor type 1-associated DEATH domain protein [K03171]
  NFATC3 (124511421): nuclear factor of activated T-cells, cytoplasmic 3 [K17333]
  FGF21 (124511571): fibroblast growth factor 21 [K22429]
  MAP3K9 (124512066): mitogen-activated protein kinase kinase kinase 9 [K04417; EC 2.7.11.25]
  MAX (124512113): protein max isoform X1 [K04453]
  PGF (124512131): placenta growth factor [K16859]
  PPM1A (124512142): protein phosphatase 1A [K04457; EC 3.1.3.16]
  SOS2 (124512209): son of sevenless [K03099]
  AKT1 (124512474): RAC-alpha serine/threonine-protein kinase [K04456; EC 2.7.11.1]
  RPS6KA5 (124512574): ribosomal protein S6 kinase alpha-5 isoform X1 [K04445; EC 2.7.11.1]
  TGFB3 (124512625): transforming growth factor beta-3 [K13377]
  FOS (124512631): proto-oncogene protein c-fos [K04379]
  CACNG4 (124512781): voltage-dependent calcium channel gamma-4 [K04869]
  CACNG5 (124512784): voltage-dependent calcium channel gamma-5 [K04870]
  NGFR (124512810): tumor necrosis factor receptor superfamily member 16 [K02583]
  CACNG1 (124512853): voltage-dependent calcium channel gamma-1 [K04866]
  CACNA1G (124512871): voltage-dependent calcium channel T type alpha-1G [K04854]
  CACNB1 (124512883): voltage-dependent calcium channel beta-1 [K04862]
  CRK (124512970): C-crk adapter molecule crk [K04438]
  TAOK1 (124513007): serine/threonine-protein kinase TAO1 isoform X1 [K04429; EC 2.7.11.1]
  NLK (124513036): serine/threonine-protein kinase NLK [K04468; EC 2.7.11.24]
  NF1 (124513048): neurofibromin 1 [K08052]
  ERBB2 (124513327): receptor tyrosine-protein kinase erbB-2 isoform X1 [K05083; EC 2.7.10.1]
  GRB2 (124513422): growth factor receptor-bound protein 2 [K04364]
  MAP2K6 (124513476): dual specificity mitogen-activated protein kinase kinase 6 [K04433; EC 2.7.12.2]
  PRKCA (124513500): protein kinase C alpha type isoform X1 [K02677; EC 2.7.11.13]
  MAP3K3 (124513542): mitogen-activated protein kinase kinase kinase 3 isoform X1 [K04421; EC 2.7.11.25]
  MAPT (124513561): microtubule-associated protein tau isoform X1 [K04380]
  ATF2 (124514138): cyclic AMP-dependent transcription factor ATF-2 [K04450]
  ERBB4 (124514153): receptor tyrosine-protein kinase erbB-4 [K05085; EC 2.7.10.1]
  ARTN (124514365): artemin [K25415]
  CDC42 (124514573): cell division control protein 42 homolog [K04393]
  PRKACB (124514583): cAMP-dependent protein kinase catalytic subunit beta isoform X1 [K04345; EC 2.7.11.11]
  MAP3K2 (124514585): mitogen-activated protein kinase kinase kinase 2 [K04420; EC 2.7.11.25]
  MAP3K6 (124514595): mitogen-activated protein kinase kinase kinase 6 isoform X1 [K04425; EC 2.7.11.25]
  MAPK9 (124514653): mitogen-activated protein kinase 9 isoform X1 [K04440; EC 2.7.11.24]
  MAP3K20 (124514913): mitogen-activated protein kinase kinase kinase 20-like [K04424; EC 2.7.11.25]
  MKNK1 (124515269): MAP kinase-interacting serine/threonine-protein kinase 1 isoform X1 [K04372; EC 2.7.11.1]
  GADD45A (124515398): growth arrest and DNA damage-inducible protein GADD45 alpha [K04402]
  CACNB4 (124515448): voltage-dependent calcium channel beta-4 [K04865]
  CSF1 (124515520): macrophage colony-stimulating factor 1 [K05453]
  STMN1 (124516066): stathmin [K04381]
  GNG12 (124516147): guanine nucleotide-binding protein G(I)/G(S)/G(O) subunit gamma-12 [K04347]
  NRAS (124516245): GTPase NRas [K07828]
  JUN (124516273): transcription factor AP-1 [K04448]
  EPHA2 (124516323): ephrin type-A receptor 2 [K05103; EC 2.7.10.1]
  RAP1A (124516472): Ras-related protein Rap-1A [K04353]
  NGF (124516475): nerve growth factor, beta [K02582]
  RPS6KA1 (124516522): ribosomal protein S6 kinase alpha-1 isoform X1 [K04373; EC 2.7.11.1]
  CD14 (124516555): monocyte differentiation antigen CD14 [K04391]
  NFATC1 (124516980): nuclear factor of activated T-cells, cytoplasmic 1 [K04446]
  FGF1 (124517067): fibroblast growth factor 1 [K18496]
  RASGRF1 (124517203): Ras-specific guanine nucleotide-releasing factor 1 [K04349]
  IGF1R (124517265): insulin-like growth factor 1 receptor isoform X1 [K05087; EC 2.7.10.1]
  MAP3K1 (124517338): mitogen-activated protein kinase kinase kinase 1 isoform X1 [K04416; EC 2.7.11.25]
  TAOK2 (124517721): serine/threonine-protein kinase TAO2 isoform X1 [K04429; EC 2.7.11.1]
  PRKCB (124517730): protein kinase C beta type isoform X1 [K19662; EC 2.7.11.13]
  MAPK3 (124517731): mitogen-activated protein kinase 3 isoform X1 [K04371; EC 2.7.11.24]
  CACNG3 (124518087): voltage-dependent calcium channel gamma-3 [K04868]
  TAOK3 (124518199): serine/threonine-protein kinase TAO3 [K04429; EC 2.7.11.1]
  MAPKAPK5 (124518233): MAP kinase-activated protein kinase 5 isoform X1 [K04442; EC 2.7.11.1]
  FAS (124518681): tumor necrosis factor receptor superfamily member 6 [K04390]
  MAP3K21 (124518715): mitogen-activated protein kinase kinase kinase 21-like [K17534; EC 2.7.11.25]
  RASA1 (124518790): Ras GTPase-activating protein 1 [K04352]
  MEF2C (124518869): MADS-box transcription enhancer factor 2C [K04454]
  ANGPT1 (124519008): angiopoietin 1 [K05465]
  STK3 (124519030): LOW QUALITY PROTEIN: serine/threonine-protein kinase 3-like [K04412]
  GNA12 (124519214): guanine nucleotide-binding protein subunit alpha-12 [K04346]
  HSPB1 (124519231): heat shock protein beta-1 [K04455]
  RAC1 (124519305): Ras-related C3 botulinum toxin substrate 1 [K04392]
  124519312: cell division control protein 42 homolog [K04393]
  PDGFA (124519341): platelet-derived growth factor subunit A [K04359]
  ARRB2 (124519477): beta-arrestin [K04439]
  MAP2K3 (124519494): dual specificity mitogen-activated protein kinase kinase 3 isoform X1 [K04432; EC 2.7.12.2]
  MAP2K4 (124519495): dual specificity mitogen-activated protein kinase kinase 4 [K04430; EC 2.7.12.2]
  TP53 (124519563): cellular tumor antigen p53 isoform X1 [K04451]
  MAPK7 (124519580): mitogen-activated protein kinase 7 [K04464; EC 2.7.11.24]
  CRKL (124519825): C-crk adapter molecule crk [K04438]
  MAPK1 (124519861): mitogen-activated protein kinase 1 [K04371; EC 2.7.11.24]
  PPP3CA (124519949): serine/threonine-protein phosphatase 2B catalytic subunit [K04348; EC 3.1.3.16]
  FGF5 (124519959): fibroblast growth factor [K04358]
  ANGPT2 (124519967): angiopoietin 2 [K05466]
  RAPGEF2 (124520008): Rap guanine nucleotide exchange factor 2 [K08018]
  FGFR4 (124520052): fibroblast growth factor receptor 4 isoform X1 [K05095; EC 2.7.10.1]
  PDGFRA (124520247): platelet-derived growth factor receptor alpha isoform X1 [K04363; EC 2.7.10.1]
  124520272: LOW QUALITY PROTEIN: heat shock cognate 71 kDa protein-like [K03283]
  CASP3 (124520277): caspase 3 [K02187; EC 3.4.22.56]
  DUSP1 (124520324): dual specificity protein phosphatase 1 [K21278; EC 3.1.3.16, 3.1.3.48]
  EGF (124520329): epidermal growth factor [K04357]
  VEGFC (124520334): vascular endothelial growth factor C/D [K05449]
  FGFR1 (124520453): LOW QUALITY PROTEIN: fibroblast growth factor receptor 1-like [K04362; EC 2.7.10.1]
  LAMTOR3 (124520488): ragulator complex protein LAMTOR3 [K04370]
  KDR (124520498): vascular endothelial growth factor receptor 2 isoform X1 [K05098; EC 2.7.10.1]
  MAPK10 (124520648): mitogen-activated protein kinase 10 isoform X1 [K04440; EC 2.7.11.24]
  NFKB1 (124520800): nuclear factor NF-kappa-B p105 subunit [K02580]
  DUSP4 (124520807): dual specificity protein phosphatase [K04459; EC 3.1.3.16, 3.1.3.48]
  FGF20 (124520853): fibroblast growth factor [K04358]
  FGF17 (124520903): fibroblast growth factor [K04358]
  AREG (124520937): amphiregulin [K09782]
  PDGFC (124520961): platelet derived growth factor C/D [K05450]
  KIT (124520981): mast/stem cell growth factor receptor Kit [K05091; EC 2.7.10.1]
  PPP3CC (124521006): serine/threonine-protein phosphatase 2B catalytic subunit [K04348; EC 3.1.3.16]
  EREG (124521085): epiregulin [K09784]
  FGF2 (124521134): fibroblast growth factor 2 [K18497]
  IKBKB (124521298): inhibitor of nuclear factor kappa-B kinase subunit beta isoform X1 [K07209; EC 2.7.11.10]
  CSF1R (124521466): macrophage colony-stimulating factor 1 receptor [K05090; EC 2.7.10.1]
  EFNA3 (124521669): ephrin-A [K05462]
  EFNA4 (124521678): ephrin-A [K05462]
  EFNA1 (124521778): ephrin-A [K05462]
  NTRK1 (124521817): high affinity nerve growth factor receptor isoform X1 [K03176; EC 2.7.10.1]
  RPS6KA2 (124521992): ribosomal protein S6 kinase alpha-2 isoform X1 [K04373; EC 2.7.11.1]
  MAP3K14 (124522088): mitogen-activated protein kinase kinase kinase 14 [K04466; EC 2.7.11.25]
  DUSP3 (124522234): dual specificity protein phosphatase 3 [K17614; EC 3.1.3.16, 3.1.3.48]
  TRAF2 (124522349): TNF receptor-associated factor 2 [K03173; EC 2.3.2.27]
  CACNA1B (124522384): voltage-dependent calcium channel N type alpha-1B [K04849]
  RAC3 (124522479): Ras-related C3 botulinum toxin substrate 3 [K07861]
  FGFR3 (124522669): fibroblast growth factor receptor 3 isoform X1 [K05094; EC 2.7.10.1]
  CACNA1D (124522821): voltage-dependent calcium channel L type alpha-1D [K04851]
  HGF (124523080): hepatocyte growth factor [K05460]
  CACNA1A (124523140): voltage-dependent calcium channel P/Q type alpha-1A [K04344]
  MAPKAPK3 (124523155): MAP kinase-activated protein kinase 3 isoform X1 [K04444; EC 2.7.11.1]
  NRTN (124523248): neurturin [K25414]
  INSR (124523268): insulin receptor [K04527; EC 2.7.10.1]
  GNG14 (124523582): guanine nucleotide-binding protein G(I)/G(S)/G(O) subunit gamma-12 [K04347]
  GADD45B (124523614): growth arrest and DNA damage-inducible protein GADD45 beta [K04402]
  JUND (124523739): transcription factor jun-D [K04449]
  RAF1 (124523760): RAF proto-oncogene serine/threonine-protein kinase isoform X1 [K04366; EC 2.7.11.1]
  EGFR (124523868): epidermal growth factor receptor isoform X1 [K04361; EC 2.7.10.1]
  MKNK2 (124523888): MAP kinase-interacting serine/threonine-protein kinase 2 isoform X1 [K04372; EC 2.7.11.1]
  CACNA2D2 (124523933): voltage-dependent calcium channel alpha-2/delta-2 [K04859]
  MAP2K7 (124523965): dual specificity mitogen-activated protein kinase kinase 7 isoform X1 [K04431; EC 2.7.12.2]
  PRKACA (124524048): cAMP-dependent protein kinase catalytic subunit alpha isoform X1 [K04345; EC 2.7.11.11]
  CACNA2D1 (124524101): voltage-dependent calcium channel alpha-2/delta-1 [K04858]
  PSPN (124524157): persephin [K25416]
  DUSP7 (124524297): dual specificity protein phosphatase [K04459; EC 3.1.3.16, 3.1.3.48]
  CACNA2D3 (124524409): voltage-dependent calcium channel alpha-2/delta-3 [K04860]
  ECSIT (124524471): evolutionarily conserved signaling intermediate in Toll pathway [K04405]
  MET (124524670): hepatocyte growth factor receptor [K05099; EC 2.7.10.1]
  BRAF (124524722): serine/threonine-protein kinase B-raf isoform X1 [K04365; EC 2.7.11.1]
  MAP2K2 (124524782): dual specificity mitogen-activated protein kinase kinase 2 isoform X1 [K04369; EC 2.7.12.2]
  GADD45G (124524872): growth arrest and DNA damage-inducible protein GADD45 gamma [K04402]
  NTRK2 (124525122): BDNF/NT-3 growth factors receptor isoform X1 [K04360; EC 2.7.10.1]
  CACNA1H (124525517): voltage-dependent calcium channel T type alpha-1H [K04855]
  MAPK8IP3 (124525533): mitogen-activated protein kinase 8 interacting protein 3 [K04436]
  DUSP9 (124525821): dual specificity protein phosphatase 9 [K18498; EC 3.1.3.16, 3.1.3.48]
  IKBKG (124525847): NF-kappa-B essential modulator isoform X1 [K07210]
  IRAK1 (124525860): interleukin-1 receptor-associated kinase 1-like isoform X1 [K04730; EC 2.7.11.1]
  FLNA (124525889): filamin-A isoform X1 [K04437]
  MYD88 (124526006): myeloid differentiation primary response protein MyD88 [K04729]
  PAK2 (124526056): serine/threonine-protein kinase PAK 2 [K04410; EC 2.7.11.1]
  MRAS (124526277): Ras-related protein M-Ras [K07831]
  RASA2 (124526300): Ras GTPase-activating protein 2 [K08053]
  TGFBR2 (124526598): TGF-beta receptor type-2 isoform X1 [K04388; EC 2.7.11.30]
  MECOM (124526640): histone-lysine N-methyltransferase MECOM isoform X1 [K04462; EC 2.1.1.367]
  124526648: LOW QUALITY PROTEIN: heat shock cognate 71 kDa protein-like [K03283]
  MAP3K13 (124526779): mitogen-activated protein kinase kinase kinase 13 [K04422; EC 2.7.11.25]
  IL1RAP (124526888): interleukin 1 receptor accessory protein [K04723]
  124527050: ragulator complex protein LAMTOR3 [K04370]
  DUSP8 (124527517): dual specificity protein phosphatase [K04459; EC 3.1.3.16, 3.1.3.48]
  HRAS (124527565): GTPase HRas [K02833]
  124527622: LOW QUALITY PROTEIN: heat shock cognate 71 kDa protein-like [K03283]
  FGF22 (124527665): fibroblast growth factor [K04358]
  CACNG6 (124527727): voltage-dependent calcium channel gamma-6 [K04871]
  CACNG7 (124527728): voltage-dependent calcium channel gamma-7 [K04872]
  PRKCG (124527789): protein kinase C gamma type [K19663; EC 2.7.11.13]
  CACNG8 (124527797): voltage-dependent calcium channel gamma-8 [K04873]
  INS (124527868): insulin [K04526]
  IGF2 (124527882): insulin-like growth factor 2 [K13769]
  MAPK14 (124528014): mitogen-activated protein kinase 14 isoform X1 [K04441; EC 2.7.11.24]
  124528066: heat shock 70 kDa protein 1 [K03283]
  124528067: heat shock 70 kDa protein 1 [K03283]
  124528068: heat shock 70 kDa protein 1-like [K03283]
  MAPK13 (124528088): mitogen-activated protein kinase 13 isoform X1 [K04441; EC 2.7.11.24]
  MAP3K4 (124528221): mitogen-activated protein kinase kinase kinase 4-like isoform X1 [K04428; EC 2.7.11.25]
  MAP3K7 (124528290): mitogen-activated protein kinase kinase kinase 7 isoform X1 [K04427; EC 2.7.11.25]
  DAXX (124528313): death-associated protein 6 [K02308]
  SRF (124528595): serum response factor [K04378]
  TAB2 (124528760): TAK1-binding protein 2 [K04404]
  MAP3K5 (124528854): mitogen-activated protein kinase kinase kinase 5 isoform X1 [K04426; EC 2.7.11.25]
  TNF (124528979): tumor necrosis factor superfamily, member 2 [K03156]
  VEGFA (124529172): vascular endothelial growth factor A [K05448]

[Compounds on the reference map, across all species]
Calcium cation; Diacylglycerol; Lipopolysaccharide; 3',5'-Cyclic AMP; D-myo-Inositol 1,4,5-trisphosphate

[Diseases]
  Short-rib thoracic dysplasia (H02157)

[Related pathways]
  Phosphatidylinositol signaling system; Cell cycle; p53 signaling pathway; Apoptosis; Wnt signaling pathway; TNF signaling pathway
